Organism: Mus musculus (translated from human by orthology)
Evidence: text mining, prediction, high-throughput screens or automatic expansion of pathway diagrams; not curated as such by hand

Text-mined or predicted regulation:
1. Transcription factors without a cited paper, each regulates transcription of [this gene product]: Egr1, Fos, Tfap2c [PAZAR, DoRothEA confidence D]

Target: Gal3st4
Identifier: E0CXV6